Organism: Malus domestica
Source: MapMan bin assignment (PLAZA 5.0)

Genes assigned to this bin (2):
- MD17G1234600
- MD09G1242300

MapMan bin: RNA processing > RNA 5'-end capping > CBP80-CBP20 mRNA Cap-Binding complex (CBC) > component CBP20
Identifier: 16.1.3.2
Parent bin: RNA processing > RNA 5'-end capping > CBP80-CBP20 mRNA Cap-Binding complex (CBC)
